Organism: Oryza barthii

Inferred computationally, by protein orthology, from the curated rice pathway; names of forms and residue numbers follow that pathway's proteins.

Steps (the source gives no order; links and order are inferred where one step's product is used by another):

Step 1. Formation of partially active CDKA:CycD complex
Reaction: OBART02G01790 + CycD -> CDKA:CycD
Location: nucleoplasm
Where:
  CycD = any of OBART09G08530, OBART09G00540, OBART09G13290, OBART08G18200
  CDKA:CycD = complex of OBART02G01790, CycD
Followed by: step 2, step 3

Step 2. Formation of active Phospho-CDKA:CycD complex
Reaction: CDKA:CycD + ATP -> Phospho-CDKA:CycD + ADP
Location: nucleoplasm
Enzyme or catalyst: CAK:CycH-1, cyclin-dependent protein serine/threonine kinase activity (EC 2.7.11.22)
Where:
  Phospho-CDKA:CycD = complex of CycD, phospho-OBART02G01790
  phospho-OBART02G01790: with phosphorylated residue
  CAK:CycH-1 = complex of Ghost homologue of CAK, OBART03G33420

Step 3. Inactivation of CDKA:CycD complex by binding of CDK inhibitors
Reaction: KRP + CDKA:CycD -> CDKA:CycD:KRP
Location: nucleoplasm
Where:
  KRP = any of OBART02G33540, OBART06G07220, OBART11G19850, OBART10G12930, OBART03G02980
  CDKA:CycD:KRP = complex of KRP, CDKA:CycD

Genes (11): OBART02G01790, OBART02G33540, OBART03G02980, OBART03G33420, OBART06G07220, OBART08G18200, OBART09G00540, OBART09G08530, OBART09G13290, OBART10G12930, OBART11G19850

Pathway: G1 phase
Plant Reactome R-OBA-9640760

Parent pathway: Mitosis